Carbohydrate-active enzymes of one genome, by CAZy family (locus or protein name [GenBank protein]).
Glycoside Hydrolases (GH) in 16 proteins; GlycosylTransferases (GT) in 22 proteins; Polysaccharide Lyases (PL) in 1 proteins; Carbohydrate Esterases (CE) in 2 proteins; Carbohydrate-Binding Modules (CBM) in 6 proteins

GH1 (2): CSB81_0465 (LacG) [AWR06814.1]; CSB81_2485 (BglA) [AWR07893.1]
GH13 (2): CSB81_2290 (TreC) [AWR09025.1]; CSB81_1242 (MalA) [AWR08265.1]
GH32 (1): CSB81_0629 [AWR06844.1]
GH73 (6): CSB81_1763 (AtL) [AWR06792.1]; CSB81_0835 [AWR08482.1]; CSB81_0352 [AWR07083.1]; CSB81_2113 [AWR06942.1]; CSB81_0984 [AWR08884.1]; CSB81_0012 [AWR08814.1]
GH170 (1): CSB81_2554 [AWR08061.1]
GHnc (4): CSB81_0699 [AWR07295.1]; CSB81_0570 [AWR08699.1]; CSB81_1307 [AWR08912.1]; CSB81_0087 [AWR08222.1]
GT2 (5): CSB81_2080 [AWR08310.1]; CSB81_2804 (PgaC) [AWR07691.1]; CSB81_0093 (CrtQ) [AWR08745.1]; CSB81_2017 [AWR08033.1]; CSB81_2493 [AWR06968.1]
GT4 (8): CSB81_2586 [AWR08944.1]; CSB81_2179 [AWR08843.1]; CSB81_1780 [AWR09128.1]; CSB81_2616 [AWR08374.1]; CSB81_2583 [AWR08363.1]; CSB81_0008 (GtfA) [AWR09002.1]; CSB81_2180 [AWR07905.1]; CSB81_1351 (BshA) (fragment) [AWR07730.1]
GT8 (1): CSB81_0009 (GtfB) [AWR08096.1]
GT26 (1): CSB81_2084 [AWR09209.1]
GT28 (2): CSB81_1391 (MurG) [AWR08855.1]; CSB81_1800 (UgtP) [AWR07849.1]
GT51 (3): CSB81_0844 (MgT) [AWR08365.1]; CSB81_1028 [AWR08103.1]; CSB81_1359 [AWR08261.1]
GT119 (2): CSB81_1704 [AWR06622.1]; CSB81_0582 [AWR09200.1]
PL8 (1): CSB81_0451 [AWR08064.1]
CE4 (1): CSB81_2803 (IcaB) [AWR08079.1]
CE9 (1): CSB81_2020 (NagA) [AWR07546.1]
CBM50 (4): CSB81_2636 (SpA) [AWR06565.1]; CSB81_1330 (EbpS) [AWR09119.1]; CSB81_1967 [AWR06747.1]; CSB81_1570 [AWR07675.1]
CBM50+CBM50 (1): CSB81_2056 [AWR08657.1]
CBM50+CBM50+CBM50 (1): CSB81_2301 [AWR08093.1]

Name of this entry: Staphylococcus aureus AR_0225.